Cell wall organisation > cutin and suberin > cuticular lipid formation > acyl-reduction pathway > fatty acyl CoA reductase
Solanum lycopersicum, MapMan bin assignment (PLAZA 5.0)

Identifier: 21.9.1.6.1
Parent bin: Cell wall organisation > cutin and suberin > cuticular lipid formation > acyl-reduction pathway

Genes assigned to this bin (6):
Solyc11g067170.3, LOC101255165, LOC101250126, Solyc11g067190.3, Solyc01g104200.4, LOC101249557
